L-kynurenine degradation in Paraburkholderia aromaticivorans

Class: Amino-acid degradation. Proteins placed by automatic annotation (unreviewed entries).

Sub-pathway: L-alanine and anthranilate from L-kynurenine
Step 1 of 1: kynureninase (EC 3.7.1.3). Genes: kynU (CJU94_08805, A0A248VH14)
  L-kynurenine + H2O = anthranilate + L-alanine + H(+) [RHEA:16813]
  3-hydroxy-L-kynurenine + H2O = 3-hydroxyanthranilate + L-alanine + H(+) [RHEA:25143]
